Pathway: Pantothenate and CoA biosynthesis - Streptomyces niveus
KEGG pathway snw00770
Organism: Streptomyces niveus (Prokaryotes > Bacteria > Actinomycetota > Streptomyces)
Derived from the reference map by orthology, which does not show that the pathway is active here.
Class: Metabolism > Metabolism of cofactors and vitamins

[Coenzyme A biosynthesis, pantothenate => CoA (module M00120, complete in this genome)]
Step 1: Pantothenate => D-4'-Phosphopantothenate. ATP + Pantothenate <=> ADP + D-4'-Phosphopantothenate (R03018, EC 2.7.1.33). Catalysed by type I pantothenate kinase: BBN63_12780; type III pantothenate kinase: BBN63_14130.
Step 2: D-4'-Phosphopantothenate => (R)-4'-Phosphopantothenoyl-L-cysteine. CTP + D-4'-Phosphopantothenate + L-Cysteine <=> CMP + Diphosphate + (R)-4'-Phosphopantothenoyl-L-cysteine (R04231, EC 6.3.2.5). Catalysed by phosphopantothenoylcysteine decarboxylase / phosphopantothenate---cysteine ligase: BBN63_29355.
Step 3: (R)-4'-Phosphopantothenoyl-L-cysteine => Pantetheine 4'-phosphate. (R)-4'-Phosphopantothenoyl-L-cysteine <=> Pantetheine 4'-phosphate + CO2 (R03269, EC 4.1.1.36). Catalysed by phosphopantothenoylcysteine decarboxylase / phosphopantothenate---cysteine ligase: BBN63_29355.
Step 4: Pantetheine 4'-phosphate <=> Dephospho-CoA. ATP + Pantetheine 4'-phosphate <=> Diphosphate + Dephospho-CoA (R03035, EC 2.7.7.3). Catalysed by pantetheine-phosphate adenylyltransferase: BBN63_08820.
Step 5: Dephospho-CoA => CoA. ATP + Dephospho-CoA <=> ADP + CoA (R00130, EC 2.7.1.24). Catalysed by dephospho-CoA kinase: BBN63_26665.

[Pantothenate biosynthesis, valine/L-aspartate => pantothenate (module M00119, partly present)]
Step 1: L-Valine <=> 3-Methyl-2-oxobutanoic acid. L-Valine + 2-Oxoglutarate <=> 3-Methyl-2-oxobutanoic acid + L-Glutamate (R01214, EC 2.6.1.42). Catalysed by branched-chain amino acid aminotransferase: BBN63_09095, BBN63_29020.
Step 2: 3-Methyl-2-oxobutanoic acid => 2-Dehydropantoate. 5,10-Methylenetetrahydrofolate + 3-Methyl-2-oxobutanoic acid + H2O <=> Tetrahydrofolate + 2-Dehydropantoate (R01226, EC 2.1.2.11). Catalysed by 3-methyl-2-oxobutanoate hydroxymethyltransferase: BBN63_25195.
Step 3: 2-Dehydropantoate <=> (R)-Pantoate. (R)-Pantoate + NADP+ <=> 2-Dehydropantoate + NADPH + H+ (R02472, EC 1.1.1.169). Catalysed by 2-dehydropantoate 2-reductase: BBN63_05085, BBN63_06335.
Step 4: New starting compound: L-Aspartate => beta-Alanine. Reaction R00489. No gene is listed for this step.
Step 5: (R)-Pantoate + beta-Alanine => Pantothenate. ATP + (R)-Pantoate + beta-Alanine <=> AMP + Diphosphate + Pantothenate (R02473, EC 6.3.2.1). Catalysed by pantoate--beta-alanine ligase: BBN63_14145.

[Further reactions]
3-Aminopropanal => beta-Alanine. 3-Aminopropanal + NAD+ + H2O <=> beta-Alanine + NADH + H+ (R00904, EC 1.2.1.3). Catalysed by aldehyde dehydrogenase (NAD+): BBN63_11915, BBN63_14320, BBN63_28010, BBN63_32105, BBN63_32140, BBN63_32180.
CoA + Apo-[acyl-carrier protein] => Acyl-carrier protein + Adenosine 3',5'-bisphosphate. CoA + Apo-[acyl-carrier protein] <=> Adenosine 3',5'-bisphosphate + Acyl-carrier protein (R01625, EC 2.7.8.7, 2.7.8.-). Catalysed by holo-[acyl-carrier protein] synthase: BBN63_12740; enterobactin synthetase component D / holo-[acyl-carrier protein] synthase: BBN63_03795; 4'-phosphopantetheinyl transferase: BBN63_01205, BBN63_24945, BBN63_28705.
Acyl-carrier protein => Pantetheine 4'-phosphate + Apo-[acyl-carrier protein]. Acyl-carrier protein + H2O <=> Pantetheine 4'-phosphate + Apo-[acyl-carrier protein] (R01623, EC 3.1.4.14). Catalysed by [acyl-carrier-protein] phosphodiesterase: BBN63_03800.
Pyruvate => (S)-2-Acetolactate. (S)-2-Acetolactate + CO2 <=> 2 Pyruvate (R00226, EC 2.2.1.6). Catalysed by acetolactate synthase I/II/III large subunit: BBN63_09170, BBN63_20720, BBN63_22890; acetolactate synthase I/III small subunit: BBN63_09165.
(S)-2-Acetolactate => (R)-2,3-Dihydroxy-3-methylbutanoate. (R)-2,3-Dihydroxy-3-methylbutanoate + NADP+ <=> (S)-2-Acetolactate + NADPH + H+ (R04439, EC 1.1.1.86). Catalysed by ketol-acid reductoisomerase: BBN63_09160.
(R)-2,3-Dihydroxy-3-methylbutanoate => 3-Methyl-2-oxobutanoic acid. (R)-2,3-Dihydroxy-3-methylbutanoate <=> 3-Methyl-2-oxobutanoic acid + H2O (R04441, EC 4.2.1.9). Catalysed by dihydroxy-acid dehydratase: BBN63_14005.
5,6-Dihydrouracil => 3-Ureidopropionate. 5,6-Dihydrouracil + H2O <=> 3-Ureidopropionate (R02269, EC 3.5.2.2). Catalysed by dihydropyrimidinase: BBN63_05490.
3-Ureidopropionate => beta-Alanine. 3-Ureidopropionate + H2O <=> beta-Alanine + CO2 + Ammonia (R00905, EC 3.5.1.6). Catalysed by beta-ureidopropionase: BBN63_05500; beta-ureidopropionase / N-carbamoyl-L-amino-acid hydrolase: BBN63_21325.
Pantetheine => Pantetheine 4'-phosphate. ATP + Pantetheine <=> ADP + Pantetheine 4'-phosphate (R02971, EC 2.7.1.33). Catalysed by type I pantothenate kinase: BBN63_12780; type III pantothenate kinase: BBN63_14130.
N-((R)-Pantothenoyl)-L-cysteine => (R)-4'-Phosphopantothenoyl-L-cysteine. ATP + N-((R)-Pantothenoyl)-L-cysteine <=> ADP + (R)-4'-Phosphopantothenoyl-L-cysteine (R04391, EC 2.7.1.33). Catalysed by type I pantothenate kinase: BBN63_12780; type III pantothenate kinase: BBN63_14130.

[Other genes on the map]
/: holo-[acyl-carrier protein] synthase [EC:6.3.2.14 2.7.8.7]

[Modules complete in this genome]
Valine/isoleucine biosynthesis, pyruvate => valine / 2-oxobutanoate => isoleucine (M00019)
Coenzyme A biosynthesis, pantothenate => CoA (M00120)
